A KEGG organism pathway
Organism: Gloeophyllum trabeum (Eukaryotes > Fungi > Basidiomycetes > Agaricomycetes)
Projected from a reference pathway through KEGG orthologs, so not all of it need apply to this organism.

Interactions and regulation (reference wiring, genes placed by orthology)
GLOTRDRAFT_63792 [SEC13]/GLOTRDRAFT_122261 [SEC31] binds GLOTRDRAFT_65218 [SEC23]/GLOTRDRAFT_117575 [SEC24]/GLOTRDRAFT_80305 [SEC24] and GLOTRDRAFT_110117 [SAR1].
GLOTRDRAFT_125665 [PREB] activates GLOTRDRAFT_110117 [SAR1].
GLOTRDRAFT_58524 [ERO1LB] activates GLOTRDRAFT_33266 [PDIA1] group (GLOTRDRAFT_33266 [PDIA1], GLOTRDRAFT_115567 [PDIA6], GLOTRDRAFT_78035 [PDIA6], GLOTRDRAFT_119716 [TXNDC5]).
GLOTRDRAFT_99910 [BCAP31] binds GLOTRDRAFT_82261 [SEC61A]/GLOTRDRAFT_66031 [SEC61B]/GLOTRDRAFT_97614 [SEC61G].
GLOTRDRAFT_74647 [UBXN1_4]/GLOTRDRAFT_46105 [NSFL1C] binds GLOTRDRAFT_74699 [VCP].
GLOTRDRAFT_69191 [NPLOC4] binds GLOTRDRAFT_74699 [VCP] and GLOTRDRAFT_36110 [UFD1].

Genes
GLOTRDRAFT_82261: SecY protein [K10956]
GLOTRDRAFT_66031: Pre protein translocase Sec Sec61-beta subunit [K09481]
GLOTRDRAFT_97614: protein translocase SEC6 [K07342]
GLOTRDRAFT_47791: translocation protein [K12275]
GLOTRDRAFT_109837: DnaJ-domain-containing protein [K09540]
GLOTRDRAFT_33600: hypothetical protein [K12666]
GLOTRDRAFT_95854: oligosaccharyl transferase delta subunit [K12667]
GLOTRDRAFT_109726: defender against death DAD protein [K12668]
GLOTRDRAFT_126598: hypothetical protein [K12669]
GLOTRDRAFT_137319: oligosaccharyl transferase beta subunit [K12670]
GLOTRDRAFT_59322: oligosaccharyl transferase STT3 subunit [K07151; EC 2.4.99.18]
GLOTRDRAFT_35943: glycoside hydrolase [K01228; EC 3.2.1.106]
GLOTRDRAFT_60664: actin-like ATPase domain-containing protein [K09486]
GLOTRDRAFT_75964: heat shock protein 70 [K09490; EC 5.6.1.10]
GLOTRDRAFT_71540: hypothetical protein [K09523]
GLOTRDRAFT_139480: DnaJ-domain-containing protein [K14002]
GLOTRDRAFT_70472: HSP90-domain-containing protein [K09487]
GLOTRDRAFT_116252: alpha-glucosidase [K05546; EC 3.2.1.207]
GLOTRDRAFT_98561: hypothetical protein [K08288]
GLOTRDRAFT_107755: hypothetical protein [K01230; EC 3.2.1.113]
GLOTRDRAFT_105477: glycoside hydrolase family 47 protein [K23741; EC 3.2.1.209]
GLOTRDRAFT_134936: glycoside hydrolase family 47 protein [K23741; EC 3.2.1.209]
GLOTRDRAFT_76675: hypothetical protein [K10082]
GLOTRDRAFT_125665: hypothetical protein [K14003]
GLOTRDRAFT_110117: GTP-binding protein sar1 [K07953; EC 3.6.5.-]
GLOTRDRAFT_63792: WD40 repeat-like protein [K14004]
GLOTRDRAFT_122261: hypothetical protein [K14005]
GLOTRDRAFT_65218: copii coat protein [K14006]
GLOTRDRAFT_117575: sec24-like protein [K14007]
GLOTRDRAFT_80305: CPII coat sec24 protein [K14007]
GLOTRDRAFT_82068: hypothetical protein [K11718; EC 2.4.1.-]
GLOTRDRAFT_70596: alpha mannosidase-like protein [K10084]
GLOTRDRAFT_33266: protein disulfide isomerase [K09580; EC 5.3.4.1]
GLOTRDRAFT_115567: thioredoxin-like protein [K09584; EC 5.3.4.1]
GLOTRDRAFT_78035: protein disulfide isomerase [K09584; EC 5.3.4.1]
GLOTRDRAFT_119716: thioredoxin-domain-containing protein [K13984; EC 5.3.4.1]
GLOTRDRAFT_58524: endoplasmic oxidoreductin [K10976; EC 1.8.4.-]
GLOTRDRAFT_126693: hypothetical protein [K10088]
GLOTRDRAFT_136961: hypothetical protein [K10088]
GLOTRDRAFT_99910: B-cell receptor-associated 31-like protein [K14009]
GLOTRDRAFT_111747: DER1-domain-containing protein [K13989]
GLOTRDRAFT_77229: Der1-like protein [K13989]
GLOTRDRAFT_74647: hypothetical protein [K24348]
GLOTRDRAFT_46105: SEP-domain-containing protein [K14012]
GLOTRDRAFT_74699: AAA ATPase [K13525]
GLOTRDRAFT_69191: polyubiquitin-tagged protein recognition complex, Npl4 component [K14015]
GLOTRDRAFT_36110: UFD1-domain-containing protein [K14016]
GLOTRDRAFT_57271: heat shock protein HSS1 [K03283]
GLOTRDRAFT_72847: heat shock protein 70 [K03283]
GLOTRDRAFT_140375: DnaJ-domain-containing protein [K09503]
GLOTRDRAFT_35434: hypothetical protein [K09503]
GLOTRDRAFT_59495: DnaJ-domain-containing protein [K09518]
GLOTRDRAFT_72331: HSP90-domain-containing protein [K04079]
GLOTRDRAFT_111057: Fes1-domain-containing protein [K09562]
GLOTRDRAFT_127043: HSP20-like chaperone [K13993]
GLOTRDRAFT_134401: HSP20-like chaperone [K13993]
GLOTRDRAFT_135067: HSP20-like chaperone [K13993]
GLOTRDRAFT_18598: HSP20-like chaperone [K13993]
GLOTRDRAFT_38564: HSP20-like chaperone [K13993]
GLOTRDRAFT_57749: HSP20-like chaperone [K13993]
GLOTRDRAFT_65498: HSP20-like chaperone [K13993]
GLOTRDRAFT_66739: HSP20-like chaperone [K13993]
GLOTRDRAFT_68692: HSP20-like chaperone [K13993]
GLOTRDRAFT_73041: HSP20-like chaperone [K13993]
GLOTRDRAFT_99051: HSP20-like chaperone [K13993]
GLOTRDRAFT_72052: OTU-domain-containing protein [K13719; EC 3.1.2.-]
GLOTRDRAFT_56466: WD40 repeat-like protein [K14018]
GLOTRDRAFT_110364: UV excision repair protein Rad23 [K10839]
GLOTRDRAFT_108735: hypothetical protein [K04523]
GLOTRDRAFT_115236: Josephin-domain-containing protein [K11863; EC 3.4.22.-]
GLOTRDRAFT_139020: hypothetical protein [K10597; EC 2.3.2.27]
GLOTRDRAFT_80162: eukaryotic translation initiation factor 2 subunit alpha [K03237]
GLOTRDRAFT_140954: hypothetical protein [K07765; EC 3.4.24.85]
GLOTRDRAFT_80895: hypothetical protein [K08852; EC 2.7.11.1, 3.1.26.-]
GLOTRDRAFT_115872: hypothetical protein [K10661; EC 2.3.2.27]
GLOTRDRAFT_72883: UBC-like protein [K10578; EC 2.3.2.23]
GLOTRDRAFT_60104: UBC-like protein [K04554; EC 2.3.2.23]
GLOTRDRAFT_75938: ubiquitin-conjugating enzyme [K10575; EC 2.3.2.23]
GLOTRDRAFT_60517: ubiquitin-conjugating enzyme [K04555; EC 2.3.2.23]
GLOTRDRAFT_112427: hypothetical protein [K14022]
GLOTRDRAFT_92556: hypothetical protein [K10601; EC 2.3.2.27]
GLOTRDRAFT_42134: HCP-like protein [K14026]
GLOTRDRAFT_80505: ubiquitin-conjugating enzyme [K06689; EC 2.3.2.23]
GLOTRDRAFT_101369: RING/U-box [K03868; EC 2.3.2.32]
GLOTRDRAFT_112521: Cullin-domain-containing protein [K03347]
GLOTRDRAFT_72546: hypothetical protein [K03094]

Name of this pathway: Protein processing in endoplasmic reticulum - Gloeophyllum trabeum
KEGG pathway gtr04141
Class: Genetic Information Processing > Folding, sorting and degradation
